Menaquinone biosynthesis in Paenirhodobacter ferrireducens

Class: Quinol/quinone metabolism. Proteins placed by automatic annotation (unreviewed entries).

Sub-pathway: menaquinol from 1,4-dihydroxy-2-naphthoate
Step 2 of 2: demethylmenaquinone methyltransferase (EC 2.1.1.163); 2-methoxy-6-polyprenyl-1,4-benzoquinol methylase (EC 2.1.1.201). Genes: ubiE (EOW65_16315, A0A443L839)
  a 2-demethylmenaquinol + S-adenosyl-L-methionine = a menaquinol + S-adenosyl-L-homocysteine + H(+) [RHEA:42640]
  a 2-methoxy-6-(all-trans-polyprenyl)benzene-1,4-diol + S-adenosyl-L-methionine = a 5-methoxy-2-methyl-3-(all-trans-polyprenyl)benzene-1,4-diol + S-adenosyl-L-homocysteine + H(+) [RHEA:28286]

Not placed at a step:
Member: 1,4-dihydroxy-2-naphthoyl-CoA synthase (EC 4.1.3.36). Genes: badI (EOW65_07585, A0A443LM39)
  2-succinylbenzoyl-CoA + H(+) = 1,4-dihydroxy-2-naphthoyl-CoA + H2O [RHEA:26562]
